One subsystem of EMBL GEMs Vagococcus penaei CD276, a genome-scale metabolic model of Vagococcus penaei CD276: 45 reactions and 17 genes.
The model file names no subsystems; reactions are grouped by the subsystem or pathway that their identifiers have in BiGG, VMH, KEGG or MetaCyc, so a group may be only a fragment of its pathway.

reaction | equation | compartment | EC | gene rule | PMID
Acetyl-CoA C-acetyltransferase | 2 Acetyl-CoA <-> Acetoacetyl-CoA + CoA | cytosol | 2.3.1.9 | WP_077275690.1 or WP_077276087.1 or WP_077276754.1 | -
3-hydroxyacyl-CoA dehydrogenase (acetoacetyl-CoA) | Acetoacetyl-CoA + H+ + NADH <-> (S)-3-Hydroxybutanoyl-CoA + NAD+ | cytosol | 1.1.1.35 | WP_077275689.1 or WP_077276869.1 | -
3-hydroxyacyl-CoA dehydratase (3-hydroxybutanoyl-CoA) | (S)-3-Hydroxybutanoyl-CoA <-> Crotonoyl-CoA + H2O | cytosol | 4.2.1.55 | WP_077276089.1 or WP_077276757.1 | -
Acyl-CoA dehydrogenase (butanoyl-CoA) | Butanoyl-CoA + FAD <-> Crotonoyl-CoA + FADH2 | cytosol | 1.3.99.3 | WP_077276755.1 | -
3-hydroxyacyl-CoA dehydrogenase (acetoacetyl-CoA) | (S)-3-Hydroxybutanoyl-CoA + NAD+ -> Acetoacetyl-CoA + H+ + NADH | cytosol | 1.1.1.35 | WP_077276668.1 | -
Acetyl-CoA C-acyltransferase (butanoyl-CoA) (r) | Acetyl-CoA + Butanoyl-CoA <-> 3-Oxohexanoyl-CoA + CoA | cytosol | 2.3.1.9 | WP_077275690.1 | -
3-hydroxyacyl-CoA dehydrogenase (3-oxohexanoyl-CoA) | 3-Oxohexanoyl-CoA + H+ + NADH <-> (S)-3-Hydroxyhexanoyl-CoA + NAD+ | cytosol | 1.1.1.35 | WP_077275689.1 or WP_077276869.1 | -
3-hydroxyacyl-CoA dehydratase (3-hydroxyhexanoyl-CoA) | (S)-3-Hydroxyhexanoyl-CoA <-> H2O + Trans-Hex-2-enoyl-CoA | cytosol | 4.2.1.74 | WP_077276089.1 or WP_077276757.1 | -
Acyl-CoA dehydrogenase (hexanoyl-CoA) | FAD + Hexanoyl-CoA (n-C6:0CoA) <-> FADH2 + Trans-Hex-2-enoyl-CoA | cytosol | 1.3.99.3 | WP_077276755.1 | -
3-hydroxyacyl-CoA dehydrogenase (3-oxohexanoyl-CoA) | (S)-3-Hydroxyhexanoyl-CoA + NAD+ -> 3-Oxohexanoyl-CoA + H+ + NADH | cytosol | 1.1.1.35 | WP_077276668.1 | -
Acetyl-CoA C-acyltransferase (hexanoyl-CoA) (r) | Acetyl-CoA + Hexanoyl-CoA (n-C6:0CoA) <-> 3-Oxooctanoyl-CoA + CoA | cytosol | 2.3.1.9 | - | -
3-hydroxyacyl-CoA dehydrogenase (3-oxooctanoyl-CoA) | 3-Oxooctanoyl-CoA + H+ + NADH <-> (S)-3-Hydroxyoctanoyl-CoA + NAD+ | cytosol | 1.1.1.35 | WP_077275689.1 or WP_077276869.1 | -
3-hydroxyacyl-CoA dehydratase (3-hydroxyoctanoyl-CoA) | (S)-3-Hydroxyoctanoyl-CoA <-> H2O + Trans-Oct-2-enoyl-CoA | cytosol | 4.2.1.74 | WP_077276089.1 or WP_077276757.1 | -
Acyl-CoA dehydrogenase (octanoyl-CoA) | FAD + Octanoyl-CoA (n-C8:0CoA) <-> FADH2 + Trans-Oct-2-enoyl-CoA | cytosol | 1.3.99.3 | WP_077276755.1 | -
3-hydroxyacyl-CoA dehydrogenase (3-oxooctanoyl-CoA) | (S)-3-Hydroxyoctanoyl-CoA + NAD+ -> 3-Oxooctanoyl-CoA + H+ + NADH | cytosol | 1.1.1.35 | WP_077276668.1 | -
Acetyl-CoA C-acyltransferase (octanoyl-CoA) (r) | Acetyl-CoA + Octanoyl-CoA (n-C8:0CoA) <-> 3-Oxodecanoyl-CoA + CoA | cytosol | 2.3.1.9 | - | -
3-hydroxyacyl-CoA dehydrogenase (3-oxodecanoyl-CoA) | 3-Oxodecanoyl-CoA + H+ + NADH <-> (S)-3-Hydroxydecanoyl-CoA + NAD+ | cytosol | 1.1.1.35 | WP_077275689.1 or WP_077276869.1 | -
3-hydroxyacyl-CoA dehydratase (3-hydroxydecanoyl-CoA) | (S)-3-Hydroxydecanoyl-CoA <-> Trans-Dec-2-enoyl-CoA + H2O | cytosol | 4.2.1.74 | WP_077276089.1 or WP_077276757.1 | -
Acyl-CoA dehydrogenase (decanoyl-CoA) | Decanoyl-CoA (n-C10:0CoA) + FAD <-> Trans-Dec-2-enoyl-CoA + FADH2 | cytosol | 1.3.99.3 | WP_077276755.1 | -
3-hydroxyacyl-CoA dehydrogenase (3-oxodecanoyl-CoA) | (S)-3-Hydroxydecanoyl-CoA + NAD+ -> 3-Oxodecanoyl-CoA + H+ + NADH | cytosol | 1.1.1.35 | WP_077276668.1 | -
Acetyl-CoA C-acyltransferase (tetradecanoyl-CoA) (r) | Acetyl-CoA + Tetradecanoyl-CoA (n-C14:0CoA) <-> 3-Oxohexadecanoyl-CoA + CoA | cytosol | 2.3.1.9 | - | -
3-hydroxyacyl-CoA dehydrogenase (3-oxohexadecanoyl-CoA) | 3-Oxohexadecanoyl-CoA + H+ + NADH <-> (S)-3-Hydroxyhexadecanoyl-CoA + NAD+ | cytosol | 1.1.1.35 | WP_077275689.1 or WP_077276869.1 | -
3-hydroxyacyl-CoA dehydratase (3-hydroxyhexadecanoyl-CoA) | (S)-3-Hydroxyhexadecanoyl-CoA <-> H2O + Trans-Hexadec-2-enoyl-CoA | cytosol | 4.2.1.74 | WP_077276089.1 or WP_077276757.1 | -
Acyl-CoA dehydrogenase (hexadecanoyl-CoA) | FAD + Palmitoyl-CoA (n-C16:0CoA) <-> FADH2 + Trans-Hexadec-2-enoyl-CoA | cytosol | 1.3.99.3 | WP_077276755.1 | -
3-cis-2-trans-enoyl-CoA isomerase | Hexadecenoyl-CoA (n-C16:1CoA) <-> Trans-Hexadec-2-enoyl-CoA | cytosol | 5.3.3.8 | WP_077276089.1 or WP_077276668.1 or WP_077276757.1 | -
3-hydroxyacyl-CoA dehydrogenase (3-oxohexadecanoyl-CoA) | (S)-3-Hydroxyhexadecanoyl-CoA + NAD+ -> 3-Oxohexadecanoyl-CoA + H+ + NADH | cytosol | 1.1.1.35 | WP_077276668.1 | -
Acetyl-CoA carboxylase | Acetyl-CoA + ATP + Bicarbonate -> ADP + H+ + Malonyl-CoA + Phosphate | cytosol | 6.4.1.2 | WP_077274858.1 and WP_077274859.1 and WP_077274860.1 and WP_077276829.1 | -
Malonyl-CoA-ACP transacylase | Acyl carrier protein + Malonyl-CoA <-> CoA + Malonyl-[acyl-carrier protein] | cytosol | 2.3.1.86 | WP_077276146.1 and WP_077276826.1 | -
Beta-ketoacyl-ACP synthase | Acetyl-ACP + H+ + Malonyl-[acyl-carrier protein] -> Acyl carrier protein + Acetoacetyl-ACP + CO2 | cytosol | 2.3.1.86 | WP_077276823.1 or WP_077276828.1 | -
Acetyl-CoA ACP transacylase | Acyl carrier protein + Acetyl-CoA <-> Acetyl-ACP + CoA | cytosol | 2.3.1.86 | WP_077276823.1 or (WP_077276146.1 and WP_077276823.1) | -
Beta-ketoacyl-ACP synthase (2) | Acetyl-CoA + H+ + Malonyl-[acyl-carrier protein] -> Acetoacetyl-ACP + CO2 + CoA | cytosol | 2.3.1.180 | WP_077276823.1 | -
Malonyl-ACP decarboxylase | H+ + Malonyl-[acyl-carrier protein] -> Acetyl-ACP + CO2 | cytosol | 4.1.1.87 | WP_077276823.1 | -
Acyl-CoA dehydrogenase (dodecanoyl-CoA) | Dodecanoyl-CoA (n-C12:0CoA) + FAD -> Trans-Dodec-2-enoyl-CoA + FADH2 | cytosol | 1.3.99.3 | WP_077276755.1 | -
3-hydroxyacyl-CoA dehydratase (3-hydroxydodecanoyl-CoA) | (S)-3-Hydroxydodecanoyl-CoA <-> Trans-Dodec-2-enoyl-CoA + H2O | cytosol | 4.2.1.74 | WP_077276089.1 or WP_077276757.1 | -
Acyl-CoA dehydrogenase (tetradecanoyl-CoA) | FAD + Tetradecanoyl-CoA (n-C14:0CoA) <-> FADH2 + Trans-Tetradec-2-enoyl-CoA | cytosol | 1.3.99.3 | WP_077276755.1 | -
3-cis-2-trans-enoyl-CoA isomerase | Tetradecenoyl-CoA (n-C14:1CoA) <-> Trans-Tetradec-2-enoyl-CoA | cytosol | 5.3.3.8 | WP_077276089.1 or WP_077276668.1 or WP_077276757.1 | -
3-hydroxyacyl-CoA dehydratase (3-hydroxytetradecanoyl-CoA) | (S)-3-Hydroxytetradecanoyl-CoA <-> H2O + Trans-Tetradec-2-enoyl-CoA | cytosol | 4.2.1.74 | WP_077276089.1 or WP_077276757.1 | -
3-cis-2-trans-enoyl-CoA isomerase | Octadecenoyl-CoA (n-C18:1CoA) <-> Trans-Octadec-2-enoyl-CoA | cytosol | 5.3.3.8 | WP_077276089.1 or WP_077276668.1 or WP_077276757.1 | -
3-hydroxyacyl-CoA dehydratase (3-hydroxyoctadecanoyl-CoA) | (S)-3-Hydroxyoctadecanoyl-CoA <-> H2O + Trans-Octadec-2-enoyl-CoA | cytosol | 4.2.1.134 | WP_077276089.1 or WP_077276757.1 | -
3-hydroxyacyl-CoA dehydrogenase (3-oxododecanoyl-CoA) | 3-Oxododecanoyl-CoA + H+ + NADH <-> (S)-3-Hydroxydodecanoyl-CoA + NAD+ | cytosol | 1.1.1.35 | WP_077275689.1 or WP_077276869.1 | -
3-hydroxyacyl-CoA dehydrogenase (3-oxododecanoyl-CoA) | (S)-3-Hydroxydodecanoyl-CoA + NAD+ -> 3-Oxododecanoyl-CoA + H+ + NADH | cytosol | 1.1.1.35 | WP_077276668.1 | -
3-hydroxyacyl-CoA dehydrogenase (3-oxotetradecanoyl-CoA) | 3-Oxotetradecanoyl-CoA + H+ + NADH <-> (S)-3-Hydroxytetradecanoyl-CoA + NAD+ | cytosol | 1.1.1.35 | WP_077275689.1 or WP_077276869.1 | -
3-hydroxyacyl-CoA dehydrogenase (3-oxotetradecanoyl-CoA) | (S)-3-Hydroxytetradecanoyl-CoA + NAD+ -> 3-Oxotetradecanoyl-CoA + H+ + NADH | cytosol | 1.1.1.35 | WP_077276668.1 | -
3-hydroxyacyl-CoA dehydrogenase (3-oxooctadecanoyl-CoA), peroxisomal | 3-Oxooctadecanoyl-CoA + H+ + NADH <-> (S)-3-Hydroxyoctadecanoyl-CoA + NAD+ | cytosol | 1.1.1.35 | WP_077275689.1 or WP_077276869.1 | -
3-hydroxyacyl-CoA dehydrogenase (3-oxooctadecanoyl-CoA) | (S)-3-Hydroxyoctadecanoyl-CoA + NAD+ -> 3-Oxooctadecanoyl-CoA + H+ + NADH | cytosol | 1.1.1.35 | WP_077276668.1 | -

Genes: WP_077275690.1, WP_077276087.1, WP_077276754.1, WP_077274858.1, WP_077274859.1, WP_077274860.1, WP_077276829.1, WP_077276755.1, WP_077276823.1, WP_077276146.1, WP_077276089.1, WP_077276668.1, WP_077276757.1, WP_077275689.1, WP_077276869.1, WP_077276828.1, WP_077276826.1

Subsystem: Membrane Lipid Metabolism